# Protein modification > phosphorylation > protein serine/threonine phosphatase superfamily > PPM/PP2C Mn/Mg-dependent phosphatase families > clade B phosphatase

Organism: Quercus lobata
Source: MapMan bin assignment (PLAZA 5.0)

Genes assigned to this bin (6):
- LOC115954527 (probable protein phosphatase 2C 25)
- LOC115954581 (probable protein phosphatase 2C 25)
- LOC115989808 (probable protein phosphatase 2C 25)
- QL03p057577
- QL09p001818
- QL11p001792

Identifier: 18.4.25.2.2
Parent bin: Protein modification > phosphorylation > protein serine/threonine phosphatase superfamily > PPM/PP2C Mn/Mg-dependent phosphatase families
